Organism: Rhizobacter gummiphilus. Proteins placed by automatic annotation (unreviewed entries).

Sub-pathway: malonyl-CoA from acetyl-CoA
Step 1 of 1: biotin carboxylase (EC 6.3.4.14). Genes: A4W93_24065 (A0A1W6LEV1)
  N(6)-biotinyl-L-lysyl-[protein] + hydrogencarbonate + ATP = N(6)-carboxybiotinyl-L-lysyl-[protein] + ADP + phosphate + H(+) [RHEA:13501]
Step 1 of 1: acetyl-CoA carboxytransferase (EC 2.1.3.15). Genes: accD (A4W93_11675, A0A1W6L841), accA (A4W93_14280, A0A1W6L9I9)
  N(6)-carboxybiotinyl-L-lysyl-[protein] + acetyl-CoA = N(6)-biotinyl-L-lysyl-[protein] + malonyl-CoA [RHEA:54728]

Pathway: malonyl-CoA biosynthesis (lipid metabolism) in Rhizobacter gummiphilus.
